AGORA2 Sinobacterium caligoides DSM 100316: Sulfur metabolism
Organism: Sinobacterium caligoides DSM 100316
4 reactions and 6 genes.

1. sulfite reductase (NADPH2), EC 1.8.2.2
   3 H2O + Hydrogen sulfide + 3 NADP+ <=> 5 H+ + 3 NADPH + Sulfite  (cytosol)
   Genes: unknown gene and Sinobacterium_caligoides_DSM_100316__.RAST.CDS.2750
   MetaNetX MNXR84247

2. Thiosulfate Sulfurtransferase, EC 2.8.1.1
   hydrogen cyanide + thiosulfate(2-) <=> H+ + Sulfite + thiocyanate  (cytosol)
   Genes: Sinobacterium_caligoides_DSM_100316__.RAST.CDS.1630
   MetaNetX MNXR68599

3. AMP,sulfite:thioredoxin-disulfide oxidoreductase(adenosine-5-phosphosulfate-forming), EC 1.8.4.10
   H2O + Phosphoadenosine phosphosulfate + Reduced thioredoxin => AMP + 2 H+ + phosphate + Sulfite + Oxidized thioredoxin  (cytosol)
   Genes: Sinobacterium_caligoides_DSM_100316__.RAST.CDS.819 and unknown gene
   MetaNetX MNXR81713

4. Thioredoxin reductase (EC 1.8.1.9)
   H+ + NADPH + Oxidized thioredoxin <=> NADP+ + Reduced thioredoxin  (cytosol)
   Genes: Sinobacterium_caligoides_DSM_100316__.RAST.CDS.1366 or Sinobacterium_caligoides_DSM_100316__.RAST.CDS.14 or Sinobacterium_caligoides_DSM_100316__.RAST.CDS.3089
   MetaNetX MNXR84310

Genes: Sinobacterium_caligoides_DSM_100316__.RAST.CDS.819, Sinobacterium_caligoides_DSM_100316__.RAST.CDS.2750, Sinobacterium_caligoides_DSM_100316__.RAST.CDS.1630, Sinobacterium_caligoides_DSM_100316__.RAST.CDS.1366, Sinobacterium_caligoides_DSM_100316__.RAST.CDS.14, Sinobacterium_caligoides_DSM_100316__.RAST.CDS.3089